Histidine biosynthesis in Sulfurifustis variabilis skN76

Genome GCF_002355415.1 (Gammaproteobacteria); 11 of 11 orthologous groups present.

- PrsA, Phosphoribosylpyrophosphate synthetase (COG0462; EC 2.7.6.1): SVA_RS02820 (WP_169924203.1, 311 aa), SVA_RS14565 (WP_096461910.1, 335 aa)
  D-ribose 5-phosphate + ATP = 5-phospho-alpha-D-ribose 1-diphosphate + AMP + H(+)
- HisG, ATP phosphoribosyltransferase (COG0040; EC 2.4.2.17): SVA_RS03230 (WP_096458742.1, 217 aa)
  1-(5-phospho-beta-D-ribosyl)-ATP + diphosphate = 5-phospho-alpha-D-ribose 1-diphosphate + ATP
- HisI2, Phosphoribosyl-ATP pyrophosphohydrolase (COG0140; EC 3.6.1.31): SVA_RS03270 (WP_096458764.1, 107 aa)
  1-(5-phospho-beta-D-ribosyl)-ATP + H2O = 1-(5-phospho-beta-D-ribosyl)-5'-AMP + diphosphate + H(+)
- HisI1, Phosphoribosyl-AMP cyclohydrolase (COG0139; EC 3.5.4.19): SVA_RS03265 (WP_096458761.1, 135 aa)
  1-(5-phospho-beta-D-ribosyl)-5'-AMP + H2O = 1-(5-phospho-beta-D-ribosyl)-5-[(5-phospho-beta-D-ribosylamino)methylideneamino]imidazole-4-carboxamide
- HisA, Phosphoribosylformimino-5-aminoimidazole carboxamide ribonucleotide (ProFAR) isomerase (COG0106; EC 5.3.1.16): SVA_RS03255 (WP_231971830.1, 247 aa)
  1-(5-phospho-beta-D-ribosyl)-5-[(5-phospho-beta-D-ribosylamino)methylideneamino]imidazole-4-carboxamide = 5-[(5-phospho-1-deoxy-D-ribulos-1-ylimino)methylamino]-1-(5-phospho-beta-D-ribosyl)imidazole-4-carboxamide
- HisF, Imidazole glycerol-phosphate, synthase subunit (COG0107; EC 4.3.2.10): SVA_RS03260 (WP_096458758.1, 256 aa)
  5-[(5-phospho-1-deoxy-D-ribulos-1-ylimino)methylamino]-1-(5-phospho-beta-D-ribosyl)imidazole-4-carboxamide + L-glutamine = D-erythro-1-(imidazol-4-yl)glycerol 3-phosphate + 5-amino-1-(5-phospho-beta-D-ribosyl)imidazole-4-carboxamide + L-glutamate + H(+)
- HisH, Imidazole glycerol-phosphate synthase, glutamine amidotransferase subunit (COG0118; EC 4.3.2.10): SVA_RS03250 (WP_096458755.1, 213 aa)
  5-[(5-phospho-1-deoxy-D-ribulos-1-ylimino)methylamino]-1-(5-phospho-beta-D-ribosyl)imidazole-4-carboxamide + L-glutamine = D-erythro-1-(imidazol-4-yl)glycerol 3-phosphate + 5-amino-1-(5-phospho-beta-D-ribosyl)imidazole-4-carboxamide + L-glutamate + H(+)
- HisB2, Imidazole glycerol-phosphate dehydratase (COG0131; EC 4.2.1.19): SVA_RS03245 (WP_096458752.1, 196 aa)
  D-erythro-1-(imidazol-4-yl)glycerol 3-phosphate = 3-(imidazol-4-yl)-2-oxopropyl phosphate + H2O
- HisB1/GmhB, Histidinol phosphatase, HAD superfamily (COG0241; EC 3.1.3.15): SVA_RS08460 (WP_096460813.1, 199 aa), SVA_RS17745 (WP_096462475.1, 182 aa)
  L-histidinol phosphate + H2O = L-histidinol + phosphate
- HIS2, Histidinol phosphatase, PHP family (COG1387; EC 3.1.3.15): SVA_RS14600 (WP_096461916.1, 576 aa)
  L-histidinol phosphate + H2O = L-histidinol + phosphate
- HisD, Histidinol dehydrogenase (COG0141; EC 1.1.1.23): SVA_RS03235 (WP_096458745.1, 435 aa)
  L-histidinol + 2 NAD(+) + H2O = L-histidine + 2 NADH + 3 H(+)
